Hydrogen sulfide biosynthesis in Brunnivagina elsteri CCALA 953

Class: Sulfur metabolism. Proteins placed by automatic annotation (unreviewed entries).

Sub-pathway: sulfite from sulfate
Step 1 of 3: sulfate adenylyltransferase (EC 2.7.7.4). Genes: sat (CK510_14345, A0A2A2THV3)
  sulfate + ATP + H(+) = adenosine 5'-phosphosulfate + diphosphate [RHEA:18133]
